# Protein modification > phosphorylation > CAMK protein kinase superfamily > SNF1-related SnRK1 kinase complex

Organism: Lonicera japonica
Source: MapMan bin assignment (PLAZA 5.0)

Protein modification > phosphorylation > CAMK protein kinase superfamily > SNF1-related SnRK1 kinase complex > catalytic subunit alpha (4):
- Lj1A1082T64
- Lj4A114T78
- Lj5A107G96
- Lju41C9T1

Protein modification > phosphorylation > CAMK protein kinase superfamily > SNF1-related SnRK1 kinase complex > regulatory subunit beta (4):
Lj1A796T38, Lj2A936G15, Lj2C257T7, Lj2A257T61

Protein modification > phosphorylation > CAMK protein kinase superfamily > SNF1-related SnRK1 kinase complex > regulatory subunit gamma (2):
- Lj3A1041T82
- Lj5A98T57

Protein modification > phosphorylation > CAMK protein kinase superfamily > SNF1-related SnRK1 kinase complex > regulatory subunit betagamma (3):
Lj5A504G36, Lj5A85T110, Lj6A672G26

Identifier: 18.4.5.1
Parent bin: Protein modification > phosphorylation > CAMK protein kinase superfamily
Child terms with annotated genes: Protein modification > phosphorylation > CAMK protein kinase superfamily > SNF1-related SnRK1 kinase complex > catalytic subunit alpha (4); Protein modification > phosphorylation > CAMK protein kinase superfamily > SNF1-related SnRK1 kinase complex > regulatory subunit beta (4); Protein modification > phosphorylation > CAMK protein kinase superfamily > SNF1-related SnRK1 kinase complex > regulatory subunit gamma (2); Protein modification > phosphorylation > CAMK protein kinase superfamily > SNF1-related SnRK1 kinase complex > regulatory subunit betagamma (3)
